# Other glycan degradation - Francisella philomiragia GA01-2794
KEGG pathway fpz00511
Organism: Francisella philomiragia GA01-2794 (Prokaryotes > Bacteria > other Gammaproteobacteria > Francisella)
Derived from the reference map by orthology, which does not show that the pathway is active here.
Class: Metabolism > Glycan biosynthesis and metabolism

[Genes]
  LA55_1275: glycosyl hydrolase family 20, catalytic domain protein [K12373; EC 3.2.1.52]
